MapMan bin: Solute transport > carrier-mediated transport > MFS superfamily > molybdate anion transporter (MOT2)
Species: Phyllostachys edulis
Database: MapMan bin assignment (PLAZA 5.0)
Identifier: 24.2.2.15
Parent bin: Solute transport > carrier-mediated transport > MFS superfamily

Genes assigned to this bin (8):
PH02Gene00641, PH02Gene00948, PH02Gene10050, PH02Gene10374, PH02Gene12287, PH02Gene13378, PH02Gene16116, PH02Gene42963
